Mureine biosynthesis in Lentibacillus amyloliquefaciens LAM0015

Genome GCF_001307805.1 (Bacilli); 11 of 11 orthologous groups present.

- MurA, UDP-N-acetylglucosamine enolpyruvyl transferase (COG0766; EC 2.5.1.7): AOX59_RS15620 (WP_068446823.1, 428 aa), AOX59_RS15770 (WP_068446851.1, 443 aa)
  phosphoenolpyruvate + UDP-N-acetyl-alpha-D-glucosamine = UDP-N-acetyl-3-O-(1-carboxyvinyl)-alpha-D-glucosamine + phosphate
- MurB, UDP-N-acetylmuramate dehydrogenase (COG0812; 1.3.1.98): AOX59_RS11735 (WP_068445753.1, 309 aa)
  UDP-N-acetyl-alpha-D-muramate + NADP(+) = UDP-N-acetyl-3-O-(1-carboxyvinyl)-alpha-D-glucosamine + NADPH + H(+)
- MurC, UDP-N-acetylmuramate-alanine ligase (COG0773; EC 6.3.2.8): AOX59_RS07040 (WP_068443809.1, 441 aa)
  UDP-N-acetyl-alpha-D-muramate + L-alanine + ATP = UDP-N-acetyl-alpha-D-muramoyl-L-alanine + ADP + phosphate + H(+)
- MurD, UDP-N-acetylmuramoylalanine-D-glutamate ligase (COG0771; EC 6.3.2.9): AOX59_RS01485 (WP_068440826.1, 449 aa)
  UDP-N-acetyl-alpha-D-muramoyl-L-alanine + D-glutamate + ATP = UDP-N-acetyl-alpha-D-muramoyl-L-alanyl-D-glutamate + ADP + phosphate + H(+)
- MurE, UDP-N-acetylmuramyl tripeptide synthase (COG0769; EC 6.3.2.13): AOX59_RS01470 (WP_068440819.1, 489 aa)
  UDP-N-acetyl-alpha-D-muramoyl-L-alanyl-D-glutamate + meso-2,6-diaminopimelate + ATP = UDP-N-acetyl-alpha-D-muramoyl-L-alanyl-gamma-D-glutamyl-meso-2,6-diaminopimelate + ADP + phosphate + H(+)
- MurF, UDP-N-acetylmuramyl pentapeptide synthase (COG0770; EC 6.3.2.10): AOX59_RS01475 (WP_068440823.1, 456 aa)
  UDP-N-acetyl-alpha-D-muramoyl-L-alanyl-gamma-D-glutamyl-L-lysine + D-alanyl-D-alanine + ATP = UDP-N-acetyl-alpha-D-muramoyl-L-alanyl-gamma-D-glutamyl-L-lysyl-D-alanyl-D-alanine + ADP + phosphate + H(+)
- Rfe, UDP-N-acetylmuramyl pentapeptide phosphotransferase/UDP-N-acetylglucosamine-1-phosphate transferase (COG0472; EC 2.7.8.13): AOX59_RS01480 (WP_156418612.1, 328 aa), AOX59_RS15905 (WP_068446900.1, 356 aa), AOX59_RS16060 (WP_068446959.1, 358 aa)
  UDP-N-acetyl-alpha-D-muramoyl-L-alanyl-gamma-D-glutamyl-L-lysyl-D-alanyl-D-alanine + di-trans,octa-cis-undecaprenyl phosphate = Mur2Ac(oyl-L-Ala-gamma-D-Glu-L-Lys-D-Ala-D-Ala)-di-trans,octa-cis-undecaprenyl diphosphate + UMP
- MurG, UDP-N-acetylglucosamine:LPS N-acetylglucosamine transferase (COG0707; EC 2.4.1.227): AOX59_RS09035 (WP_068444873.1, 359 aa), AOX59_RS18325 (WP_068447784.1, 367 aa)
  Mur2Ac(oyl-L-Ala-gamma-D-Glu-L-Lys-D-Ala-D-Ala)-di-trans,octa-cis-undecaprenyl diphosphate + UDP-N-acetyl-alpha-D-glucosamine = beta-D-GlcNAc-(1->4)-Mur2Ac(oyl-L-Ala-gamma-D-Glu-L-Lys-D-Ala-D-Ala)-di-trans,octa-cis-undecaprenyl diphosphate + UDP + H(+)
- MurI, Glutamate racemase (COG0796; EC 5.1.1.3): AOX59_RS06210 (WP_068443352.1, 273 aa)
  L-glutamate = D-glutamate
- DdlA, D-alanine-D-alanine ligase (COG1181; EC 6.3.2.4): AOX59_RS11900 (WP_068445816.1, 368 aa), AOX59_RS15995 (WP_068446936.1, 542 aa), AOX59_RS16000 (WP_068446938.1, 542 aa), AOX59_RS16005 (WP_068446941.1, 484 aa), AOX59_RS16015 (WP_068446943.1, 523 aa)
  2 D-alanine + ATP = D-alanyl-D-alanine + ADP + phosphate + H(+)
- Alr, Alanine racemase (COG0787; EC 5.1.1.1): AOX59_RS11460 (WP_068445654.1, 373 aa), AOX59_RS17840 (WP_068447604.1, 377 aa)
  L-alanine = D-alanine
